CTP biosynthesis via salvage pathway in Orenia metallireducens

Class: Pyrimidine metabolism. Proteins placed by automatic annotation (unreviewed entries).

Sub-pathway: CTP from cytidine
Step 1 of 3: uridine/cytidine kinase (EC 2.7.1.48). Genes: udk (U472_04915, A0A1C0A974)
  uridine + ATP = UMP + ADP + H(+) [RHEA:16825]
  cytidine + ATP = CMP + ADP + H(+) [RHEA:24674]
Step 1 of 3: uridine/cytidine kinase (EC 2.7.1.48). Genes: udk (SAMN06265827_13429, A0A285I8V2)
  cytidine + ATP = CMP + ADP + H(+) [RHEA:24674]
  uridine + ATP = UMP + ADP + H(+) [RHEA:16825]
